MapMan bin: Cell division > plastid division > plastid separation > regulatory protein (CRL)
Species: Oryza sativa Japonica Group
Database: MapMan bin assignment (MapMan store resource 541)
Identifier: 13.5.4.2
Parent bin: Cell division > plastid division > plastid separation

Genes assigned to this bin (1):
- LOC4350611 (chromophore lyase CRL, chloroplastic)
